Organism: Pseudomonas karstica. Proteins placed by automatic annotation (unreviewed entries).

Sub-pathway: IMP from 5-formamido-1-(5-phospho-D-ribosyl)imidazole-4-carboxamide
Step 1 of 1: IMP cyclohydrolase (EC 3.5.4.10); phosphoribosylaminoimidazolecarboxamide formyltransferase (EC 2.1.2.3). Genes: purH (GIR22_19730, A0A7X2RUJ6)
  IMP + H2O = 5-formamido-1-(5-phospho-D-ribosyl)imidazole-4-carboxamide [RHEA:18445]
  (6R)-10-formyltetrahydrofolate + 5-amino-1-(5-phospho-beta-D-ribosyl)imidazole-4-carboxamide = 5-formamido-1-(5-phospho-D-ribosyl)imidazole-4-carboxamide + (6S)-5,6,7,8-tetrahydrofolate [RHEA:22192]

Sub-pathway: N(1)-(5-phospho-D-ribosyl)glycinamide from 5-phospho-alpha-D-ribose 1-diphosphate
Step 1 of 2: amidophosphoribosyltransferase (EC 2.4.2.14). Genes: purF (GIR22_10710, A0A7X2RT88)
  5-phospho-beta-D-ribosylamine + L-glutamate + diphosphate = 5-phospho-alpha-D-ribose 1-diphosphate + L-glutamine + H2O [RHEA:14905]
Step 2 of 2: phosphoribosylamine--glycine ligase (EC 6.3.4.13). Genes: purD (GIR22_19725, A0A7X2RWQ7)
  5-phospho-beta-D-ribosylamine + glycine + ATP = N(1)-(5-phospho-beta-D-ribosyl)glycinamide + ADP + phosphate + H(+) [RHEA:17453]

Sub-pathway: N(2)-formyl-N(1)-(5-phospho-D-ribosyl)glycinamide from N(1)-(5-phospho-D-ribosyl)glycinamide (10-formyl THF route)
Step 1 of 1: phosphoribosylglycinamide formyltransferase 1 (EC 2.1.2.2). Genes: purN (GIR22_14915, A0A7X2RST5)
  N(1)-(5-phospho-beta-D-ribosyl)glycinamide + (6R)-10-formyltetrahydrofolate = N(2)-formyl-N(1)-(5-phospho-beta-D-ribosyl)glycinamide + (6S)-5,6,7,8-tetrahydrofolate + H(+) [RHEA:15053]

Sub-pathway: N(2)-formyl-N(1)-(5-phospho-D-ribosyl)glycinamide from N(1)-(5-phospho-D-ribosyl)glycinamide (formate route)
Step 1 of 1: phosphoribosylglycinamide formyltransferase 2 (EC 6.3.1.21). Genes: purT (GIR22_11815, A0A7X2RRP4)
  N(1)-(5-phospho-beta-D-ribosyl)glycinamide + formate + ATP = N(2)-formyl-N(1)-(5-phospho-beta-D-ribosyl)glycinamide + ADP + phosphate + H(+) [RHEA:24829]

Sub-pathway: 5-amino-1-(5-phospho-D-ribosyl)imidazole from N(2)-formyl-N(1)-(5-phospho-D-ribosyl)glycinamide
Step 1 of 2: phosphoribosylformylglycinamidine synthase (EC 6.3.5.3). Genes: purL (GIR22_11880, A0A7X2RSM7)
  N(2)-formyl-N(1)-(5-phospho-beta-D-ribosyl)glycinamide + L-glutamine + ATP + H2O = 2-formamido-N(1)-(5-O-phospho-beta-D-ribosyl)acetamidine + L-glutamate + ADP + phosphate + H(+) [RHEA:17129]
Step 2 of 2: phosphoribosylformylglycinamidine cyclo-ligase (EC 6.3.3.1). Genes: purM (GIR22_14910, A0A7X2RSY6)
  2-formamido-N(1)-(5-O-phospho-beta-D-ribosyl)acetamidine + ATP = 5-amino-1-(5-phospho-beta-D-ribosyl)imidazole + ADP + phosphate + H(+) [RHEA:23032]

Sub-pathway: 5-amino-1-(5-phospho-D-ribosyl)imidazole-4-carboxylate from 5-amino-1-(5-phospho-D-ribosyl)imidazole (N5-CAIR route)
Step 1 of 2: 5-(carboxyamino)imidazole ribonucleotide synthase (EC 6.3.4.18). Genes: purK (GIR22_00545, A0A7X2RPN3)
  5-amino-1-(5-phospho-beta-D-ribosyl)imidazole + hydrogencarbonate + ATP = 5-carboxyamino-1-(5-phospho-D-ribosyl)imidazole + ADP + phosphate + 2 H(+) [RHEA:19317]
Step 2 of 2: 5-(carboxyamino)imidazole ribonucleotide mutase (EC 5.4.99.18). Genes: purE (GIR22_00550, A0A7X2UVG9)
  5-carboxyamino-1-(5-phospho-D-ribosyl)imidazole + H(+) = 5-amino-1-(5-phospho-D-ribosyl)imidazole-4-carboxylate [RHEA:13193]

Sub-pathway: 5-amino-1-(5-phospho-D-ribosyl)imidazole-4-carboxamide from 5-amino-1-(5-phospho-D-ribosyl)imidazole-4-carboxylate
Step 1 of 2: phosphoribosylaminoimidazolesuccinocarboxamide synthase (EC 6.3.2.6). Genes: purC (GIR22_22720, A0A7X2RW74)
  5-amino-1-(5-phospho-D-ribosyl)imidazole-4-carboxylate + L-aspartate + ATP = (2S)-2-[5-amino-1-(5-phospho-beta-D-ribosyl)imidazole-4-carboxamido]succinate + ADP + phosphate + 2 H(+) [RHEA:22628]
Step 2 of 2: adenylosuccinate lyase (EC 4.3.2.2). Genes: purB (GIR22_15595, A0A7X2UZV9)
  (2S)-2-[5-amino-1-(5-phospho-beta-D-ribosyl)imidazole-4-carboxamido]succinate = 5-amino-1-(5-phospho-beta-D-ribosyl)imidazole-4-carboxamide + fumarate [RHEA:23920]
  N(6)-(1,2-dicarboxyethyl)-AMP = fumarate + AMP [RHEA:16853]

Sub-pathway: formate from 10-formyl-5,6,7,8-tetrahydrofolate
Step 1 of 1: formyltetrahydrofolate deformylase (EC 3.5.1.10). Genes: purU (GIR22_08105, A0A7X2RQH4), purU (GIR22_06245, A0A7X2UY72)
  (6R)-10-formyltetrahydrofolate + H2O = (6S)-5,6,7,8-tetrahydrofolate + formate + H(+) [RHEA:19833]

Pathway: IMP biosynthesis via de novo pathway (purine metabolism) in Pseudomonas karstica.
